MapMan bin: Protein biosynthesis > ribosome biogenesis > large ribosomal subunit (LSU) > LSU proteome > component RPL29
Species: Setaria italica
Database: MapMan bin assignment (PLAZA 5.0)
Identifier: 17.1.2.1.30
Parent bin: Protein biosynthesis > ribosome biogenesis > large ribosomal subunit (LSU) > LSU proteome

Genes assigned to this bin (2):
- Seita.3G276200
- Seita.5G025800
